One subsystem of Chlorella Ohadii GEM (fayazsoleymani/c_ohadii_GEM), a genome-scale metabolic model of Chlorella ohadii: 3 reactions and 5 genes.
The model file names no subsystems; reactions are grouped by the subsystem or pathway that their identifiers have in BiGG, VMH, KEGG or MetaCyc, so a group may be only a fragment of its pathway.

- D-glucono-1,5-lactone [cytoplasm] + H2O [cytoplasm] + 4.86403e-06 prot_KAI7840589.1 [0] → D-gluconate [cytoplasm] + H+ [cytoplasm]. gluconolactonase (EC 3.1.1.17), encoded by KAI7843164.1.
- phosphoenolpyruvate + H2O → 2-phospho-D-glycerate in the cytoplasm. phosphoglycerate enolase;phosphopyruvate hydratase (EC 4.2.1.11), encoded by KAI7836164.1.
- 2-phospho-D-glycerate [cytoplasm] → pmet_3PGAREARR-RXN [0]. 2,3-bisphosphoglycerate-independent phosphoglycerate mutase;2,3-bisphosphoglycerate-dependent phosphoglycerate mutase;cofactor-independent phosphoglycerate mutase (EC 5.4.2.12), encoded by KAI7842857.1 or KAI7837955.1 or KAI7845742.1.

Genes: KAI7842857.1, KAI7837955.1, KAI7845742.1, KAI7843164.1, KAI7836164.1

Subsystem: Entner-Doudoroff pathway III (semi-phosphorylative)